Organism: Hydrogenophaga pseudoflava. Proteins placed by automatic annotation (unreviewed entries).

Sub-pathway: alpha-ribazole from 5,6-dimethylbenzimidazole
Step 1 of 2: nicotinate-nucleotide--dimethylbenzimidazole phosphoribosyltransferase (EC 2.4.2.21). Genes: cobT1 (HPF_10155, A0A4P6WWX2), cobT2 (HPF_20035, A0A4V1AC26)
  5,6-dimethylbenzimidazole + nicotinate beta-D-ribonucleotide = alpha-ribazole 5'-phosphate + nicotinate + H(+) [RHEA:11196]

Pathway: alpha-ribazole biosynthesis (nucleoside biosynthesis) in Hydrogenophaga pseudoflava.
